# Protein biosynthesis > organelle machinery > mitochondrial ribosome > large ribosomal subunit proteome > component mtRPL9

Organism: Lotus japonicus
Source: MapMan bin assignment (PLAZA 5.0)

Genes assigned to this bin (1):
- Lj3g0024506

Identifier: 17.7.1.1.9
Parent bin: Protein biosynthesis > organelle machinery > mitochondrial ribosome > large ribosomal subunit proteome
